Cysteine Metabolism in Micromonospora rifamycinica DSM 44983
Subsystem of EMBL GEMs Micromonospora rifamycinica DSM 44983, a genome-scale metabolic model of Micromonospora rifamycinica DSM 44983. It holds 8 reactions and 19 genes.
The model file names no subsystems; reactions are grouped by the subsystem or pathway that their identifiers have in BiGG, VMH, KEGG or MetaCyc, so a group may be only a fragment of its pathway.

- Cys-Gly + H2O → L-Cysteine + Glycine in the cytosol. Alanyl aminopeptidase (cys-gly) (EC 3.4.13.18), encoded by WP_067306643.1 or WP_067310691.1 or WP_067313627.1.
- L-Cysteine + H2O → Hydrogen sulfide + Ammonium + Pyruvate in the cytosol. Cysteine Desulfhydrase (EC 4.4.1.8), encoded by WP_067310472.1 or WP_067311641.1.
- O-Acetyl-L-serine + Hydrogen sulfide → Acetate + L-Cysteine + H+ in the cytosol. Cysteine synthase (EC 2.5.1.65), encoded by WP_067303214.1 or WP_067312290.1 or WP_067313933.1.
- ATP + GTP + H2O + Sulfate → Adenosine 5'-phosphosulfate + GDP + Phosphate + Diphosphate in the cytosol. Sulfate adenyltransferase (EC 2.7.7.4), encoded by WP_067301408.1 or (WP_089003938.1 and WP_089004053.1).
- Adenosine 5'-phosphosulfate + ATP → ADP + H+ + 3'-Phosphoadenylyl sulfate in the cytosol. Adenylyl-sulfate kinase (EC 2.7.1.25), encoded by WP_067310352.1 or WP_067312783.1 or (WP_089003938.1 and WP_089004053.1).
- 3'-Phosphoadenylyl sulfate + Reduced thioredoxin → 2 H+ + Adenosine 3',5'-bisphosphate + Sulfite + Oxidized thioredoxin in the cytosol. Phosphoadenylyl-sulfate reductase (thioredoxin) (EC 1.8.4.8), encoded by WP_067306679.1 or WP_067310719.1 or WP_067311941.1.
- H2O + Adenosine 3',5'-bisphosphate → AMP + Phosphate in the cytosol. 3',5'-bisphosphate nucleotidase (EC 3.1.3.7), encoded by WP_067307177.1 or WP_067310896.1.
- Acetyl-CoA + L-Serine ⇌ O-Acetyl-L-serine + CoA in the cytosol. Serine O-acetyltransferase (EC 2.3.1.30), encoded by WP_067304336.1.

Genes: WP_067310352.1, WP_067312783.1, WP_089003938.1, WP_089004053.1, WP_067306643.1, WP_067310691.1, WP_067313627.1, WP_067307177.1, WP_067310896.1, WP_067310472.1, WP_067311641.1, WP_067303214.1, WP_067312290.1, WP_067313933.1, WP_067306679.1, WP_067310719.1, WP_067311941.1, WP_067301408.1, WP_067304336.1